A KEGG organism pathway
Organism: Francisella marina (Prokaryotes > Bacteria > other Gammaproteobacteria > Francisella)
The steps and any description are KEGG's general ones. This genome's genes are matched to them by orthology.

Reactions:
* L-Leucine <=> 4-Methyl-2-oxopentanoate. L-Leucine + 2-Oxoglutarate <=> 4-Methyl-2-oxopentanoate + L-Glutamate (R01090, EC 2.6.1.42). Catalysed by branched-chain amino acid aminotransferase: F0R74_08655.
* Enzyme N6-(dihydrolipoyl)lysine => Enzyme N6-(lipoyl)lysine. Enzyme N6-(dihydrolipoyl)lysine + NAD+ <=> Enzyme N6-(lipoyl)lysine + NADH + H+ (R07618, EC 1.8.1.4). Catalysed by dihydrolipoyl dehydrogenase: lpdA (F0R74_06365).
* 2-Methylacetoacetyl-CoA => Propanoyl-CoA + Acetyl-CoA. Propanoyl-CoA + Acetyl-CoA <=> CoA + 2-Methylacetoacetyl-CoA (R00927, EC 2.3.1.16). Catalysed by acetyl-CoA acyltransferase: F0R74_06125.
* Acetyl-CoA <=> Acetoacetyl-CoA. 2 Acetyl-CoA <=> CoA + Acetoacetyl-CoA (R00238, EC 2.3.1.16). Catalysed by acetyl-CoA acyltransferase: F0R74_06125.
* L-Valine <=> 3-Methyl-2-oxobutanoic acid. L-Valine + 2-Oxoglutarate <=> 3-Methyl-2-oxobutanoic acid + L-Glutamate (R01214, EC 2.6.1.42). Catalysed by branched-chain amino acid aminotransferase: F0R74_08655.
* 2-Methyl-3-oxopropanoate => Propanoyl-CoA. 2-Methyl-3-oxopropanoate + CoA + NAD+ <=> Propanoyl-CoA + CO2 + NADH + H+ (R00922, EC 1.2.1.27). Catalysed by malonate-semialdehyde dehydrogenase (acetylating) / methylmalonate-semialdehyde dehydrogenase: mmsA (F0R74_01745).
* L-Isoleucine <=> (S)-3-Methyl-2-oxopentanoic acid. L-Isoleucine + 2-Oxoglutarate <=> (S)-3-Methyl-2-oxopentanoic acid + L-Glutamate (R02199, EC 2.6.1.42). Catalysed by branched-chain amino acid aminotransferase: F0R74_08655.

The pathway described above: Valine, leucine and isoleucine degradation - Francisella marina
KEGG pathway fmi00280
Class: Metabolism > Amino acid metabolism
